Nitrate reduction (assimilation) in Allosphingosinicella deserti

Class: Nitrogen metabolism. Proteins placed by automatic annotation (unreviewed entries).

Other members. Genes: C7I55_07515 (A0A2P7QVT2)
